Pathway: Aminobenzoate degradation - Bordetella bronchialis
KEGG pathway bbro00627
Organism: Bordetella bronchialis (Prokaryotes > Bacteria > Betaproteobacteria > Bordetella)
Projected from a reference pathway through KEGG orthologs, so not all of it need apply to this organism.
Class: Metabolism > Xenobiotics biodegradation and metabolism

Reactions:
Anthranilate => Catechol. Anthranilate + Oxygen + NADH + H+ <=> Catechol + Ammonia + CO2 + NAD+ (R00823, EC 1.14.12.1). Catalysed by anthranilate 1,2-dioxygenase large subunit: BAU06_12310; anthranilate 1,2-dioxygenase small subunit: BAU06_12305.
Anthranilate => Catechol. Anthranilate + Oxygen + NADPH + H+ <=> Catechol + Ammonia + CO2 + NADP+ (R00825, EC 1.14.12.1). Catalysed by anthranilate 1,2-dioxygenase large subunit: BAU06_12310; anthranilate 1,2-dioxygenase small subunit: BAU06_12305.
2,3-Dihydroxybenzoate => Catechol. 2,3-Dihydroxybenzoate <=> Catechol + CO2 (R00821, EC 4.1.1.46). Catalysed by 2,3-dihydroxybenzoate decarboxylase: BAU06_12280.
Anthranilate => Anthraniloyl-CoA. ATP + Anthranilate + CoA <=> AMP + Diphosphate + Anthraniloyl-CoA (R00982, EC 6.2.1.32). Catalysed by 2-aminobenzoate-CoA ligase: BAU06_22785.
Anthraniloyl-CoA => 2-Amino-5-oxocyclohex-1-enecarbonyl-CoA. Anthraniloyl-CoA + Oxygen + 2 NADH + 2 H+ <=> 2-Amino-5-oxocyclohex-1-enecarbonyl-CoA + H2O + 2 NAD+ (R03998, EC 1.14.13.40). Catalysed by anthraniloyl-CoA monooxygenase: BAU06_22805.
Anthraniloyl-CoA => 2-Amino-5-oxocyclohex-1-enecarbonyl-CoA. Anthraniloyl-CoA + Oxygen + 2 NADPH + 2 H+ <=> 2-Amino-5-oxocyclohex-1-enecarbonyl-CoA + H2O + 2 NADP+ (R03999, EC 1.14.13.40). Catalysed by anthraniloyl-CoA monooxygenase: BAU06_22805.
Benzoyl phosphate => Benzoate. Benzoyl phosphate + H2O <=> Benzoate + Orthophosphate (R01421, EC 3.6.1.7). Catalysed by acylphosphatase: BAU06_00370.
Benzoate => Benzoyl-CoA. ATP + Benzoate + CoA <=> AMP + Diphosphate + Benzoyl-CoA (R01422, EC 6.2.1.25). Catalysed by benzoate-CoA ligase: BAU06_05165.
Phenol => 4-Hydroxybenzoate. 4-Hydroxybenzoate <=> Phenol + CO2 (R01238, EC 4.1.1.61). Catalysed by flavin prenyltransferase: BAU06_23715.
Crotonoyl-CoA => (S)-3-Hydroxybutanoyl-CoA. (S)-3-Hydroxybutanoyl-CoA <=> Crotonoyl-CoA + H2O (R03026, EC 4.2.1.17). Catalysed by enoyl-CoA hydratase: BAU06_23680.
Benzamide => Benzoate. Benzamide + H2O <=> Benzoate + Ammonia (R05590, EC 3.5.1.4). Catalysed by amidase: BAU06_05930, BAU06_13455, BAU06_21380, BAU06_21955.
2-Pyrone-4,6-dicarboxylate => (1E)-4-Oxobut-1-ene-1,2,4-tricarboxylate. 2-Pyrone-4,6-dicarboxylate + H2O <=> (1E)-4-Oxobut-1-ene-1,2,4-tricarboxylate (R04277, EC 3.1.1.57). Catalysed by 2-pyrone-4,6-dicarboxylate lactonase: BAU06_03665, BAU06_04480, BAU06_06650, BAU06_13430.
